A KEGG organism pathway
Organism: Polaribacter pectinis (Prokaryotes > Bacteria > Bacteroidota > Polaribacter)
Projected from a reference pathway through KEGG orthologs, so not all of it need apply to this organism.
Only part of this genome's gene assignments is listed here.

Reaction sequence 1:
1) D-Fructose 6-phosphate <=> D-Mannose 6-phosphate. D-Mannose 6-phosphate <=> D-Fructose 6-phosphate (R00772, EC 5.3.1.8). Catalysed by mannose-6-phosphate isomerase: H9W90_06040, manA (H9W90_07220).
2) D-Mannose 6-phosphate <=> D-Mannose 1-phosphate (R01818, EC 5.4.2.8). Catalysed by phosphomannomutase: glmM (H9W90_06620).
3) D-Mannose 1-phosphate <=> GDP-mannose. GTP + D-Mannose 1-phosphate <=> Diphosphate + GDP-mannose (R00885, EC 2.7.7.13). Catalysed by mannose-1-phosphate guanylyltransferase: H9W90_08265.

Reaction sequence 2:
1) alpha-D-Galactose => alpha-D-Galactose 1-phosphate. ATP + alpha-D-Galactose <=> ADP + alpha-D-Galactose 1-phosphate (R01092, EC 2.7.1.6). Catalysed by galactokinase: H9W90_13860.
2) alpha-D-Galactose 1-phosphate <=> UDP-alpha-D-galactose. UDP-glucose + alpha-D-Galactose 1-phosphate <=> D-Glucose 1-phosphate + UDP-alpha-D-galactose (R00955, EC 2.7.7.12). Catalysed by UDPglucose--hexose-1-phosphate uridylyltransferase: H9W90_13855.

Reaction sequence 3 (genes listed for only part of it):
1) D-Fructose 6-phosphate => D-Glucosamine 6-phosphate. L-Glutamine + D-Fructose 6-phosphate <=> L-Glutamate + D-Glucosamine 6-phosphate (R00768, EC 2.6.1.16). Catalysed by glutamine---fructose-6-phosphate transaminase (isomerizing): glmS (H9W90_14205).
2) D-Glucosamine 6-phosphate <=> alpha-D-Glucosamine 1-phosphate. Reaction R02060.
3) alpha-D-Glucosamine 1-phosphate => N-Acetyl-alpha-D-glucosamine 1-phosphate. Reaction R05332.
4) N-Acetyl-alpha-D-glucosamine 1-phosphate => UDP-N-acetyl-alpha-D-glucosamine. Reaction R00416.
5) UDP-N-acetyl-alpha-D-glucosamine => UDP-N-acetyl-3-(1-carboxyvinyl)-D-glucosamine. Phosphoenolpyruvate + UDP-N-acetyl-alpha-D-glucosamine <=> UDP-N-acetyl-3-(1-carboxyvinyl)-D-glucosamine + Orthophosphate (R00660, EC 2.5.1.7). Catalysed by UDP-N-acetylglucosamine 1-carboxyvinyltransferase: murA (H9W90_04980).
6) UDP-N-acetyl-3-(1-carboxyvinyl)-D-glucosamine => UDP-N-acetylmuramate. UDP-N-acetylmuramate + NAD+ <=> UDP-N-acetyl-3-(1-carboxyvinyl)-D-glucosamine + NADH + H+ (R03191, EC 1.3.1.98). Catalysed by UDP-N-acetylmuramate dehydrogenase: murB (H9W90_05630). Alternatively: UDP-N-acetylmuramate + NADP+ <=> UDP-N-acetyl-3-(1-carboxyvinyl)-D-glucosamine + NADPH + H+ (R03192, EC 1.3.1.98). Catalysed by UDP-N-acetylmuramate dehydrogenase: murB.

Reaction sequence 4 (genes listed for only part of it):
1) alpha-D-Glucose => alpha-D-Glucose 6-phosphate. Polyphosphate + alpha-D-Glucose <=> Polyphosphate + alpha-D-Glucose 6-phosphate (R02189, EC 2.7.1.63). Catalysed by polyphosphate glucokinase: H9W90_04940.
2) alpha-D-Glucose 6-phosphate <=> D-Glucose 1-phosphate. D-Glucose 1-phosphate <=> alpha-D-Glucose 6-phosphate (R00959, EC 5.4.2.2). Catalysed by phosphoglucomutase: H9W90_02790.
3) D-Glucose 1-phosphate <=> UDP-glucose. Reaction R00289.

Further reactions:
* 1,6-Anhydro-N-acetyl-beta-muramate => N-Acetylmuramic acid 6-phosphate. ATP + 1,6-Anhydro-N-acetyl-beta-muramate + H2O <=> ADP + N-Acetylmuramic acid 6-phosphate (R12755, EC 2.7.1.170). Catalysed by anhydro-N-acetylmuramic acid kinase: H9W90_01125.
* UDP-glucose => UDP-glucuronate. UDP-glucose + H2O + 2 NAD+ <=> UDP-glucuronate + 2 NADH + 2 H+ (R00286, EC 1.1.1.22). Catalysed by UDPglucose 6-dehydrogenase: H9W90_01200.
* UDP-glucose <=> UDP-alpha-D-galactose (R00291, EC 5.1.3.2). Catalysed by UDP-glucose 4-epimerase: galE (H9W90_09305), galE (H9W90_13875).
* UDP-N-acetyl-alpha-D-glucosamine <=> UDP-N-acetyl-D-galactosamine (R00418, EC 5.1.3.7). Catalysed by UDP-N-acetylglucosamine/UDP-N-acetyl-alpha-D-glucosaminouronate 4-epimerase: H9W90_01175.
* UDP-N-acetyl-alpha-D-glucosamine <=> UDP-N-acetyl-D-mannosamine (R00420, EC 5.1.3.14). Catalysed by UDP-N-acetylglucosamine 2-epimerase (non-hydrolysing): wecB (H9W90_01205).
* Chitin => N-Acetyl-D-glucosamine. Chitin + H2O <=> N-Acetyl-D-glucosamine + Chitin (R01206, EC 3.2.1.14). Catalysed by chitinase: H9W90_13520.
* Chitin => Chitobiose. Chitin + H2O <=> Chitobiose + Chitin (R02334, EC 3.2.1.14). Catalysed by chitinase: H9W90_13520.
* Chitobiose => N-Acetyl-D-glucosamine. Chitobiose + H2O <=> 2 N-Acetyl-D-glucosamine (R00022, EC 3.2.1.52). Catalysed by beta-N-acetylhexosaminidase: H9W90_01950.
* N-Acetylmuramic acid 6-phosphate <=> N-Acetyl-D-glucosamine 6-phosphate. (R)-Lactate + N-Acetyl-D-glucosamine 6-phosphate <=> N-Acetylmuramic acid 6-phosphate + H2O (R08555, EC 4.2.1.126). Catalysed by N-acetylmuramic acid 6-phosphate etherase: murQ (H9W90_06855).
* alpha-D-Glucose 6-phosphate <=> beta-D-Fructose 6-phosphate (R02740, EC 5.3.1.9). Catalysed by glucose-6-phosphate isomerase: pgi (H9W90_11745).
* alpha-D-Glucose 6-phosphate <=> D-Fructose 6-phosphate (R13199, EC 5.3.1.9). Catalysed by glucose-6-phosphate isomerase: pgi.
* D-Glucose 1-phosphate <=> ADP-glucose. ATP + D-Glucose 1-phosphate <=> Diphosphate + ADP-glucose (R00948, EC 2.7.7.27). Catalysed by glucose-1-phosphate adenylyltransferase: H9W90_01025.
* D-Glucose 1-phosphate => dTDP-glucose. dTTP + D-Glucose 1-phosphate <=> Diphosphate + dTDP-glucose (R02328, EC 2.7.7.24). Catalysed by glucose-1-phosphate thymidylyltransferase: rfbA (H9W90_13415), H9W90_13525.
* D-Fructose => D-Fructose 6-phosphate. ATP + D-Fructose <=> ADP + D-Fructose 6-phosphate (R00760, EC 2.7.1.4). Catalysed by fructokinase: H9W90_14385, H9W90_14395.

Name of this pathway: Amino sugar and nucleotide sugar metabolism - Polaribacter pectinis
KEGG pathway ppec00520
Class: Metabolism > Glycan biosynthesis and metabolism

Modules complete in this genome:
* UDP-Gal biosynthesis, Gal => UDP-Gal (M00554)
* GDP-Man biosynthesis, Fru-6P => GDP-Man (M01000)
